One subsystem of AGORA2 Ralstonia pickettii 52, a genome-scale metabolic model of Ralstonia pickettii 52, version 2.01: 16 reactions and 27 genes.

1. ATP phosphoribosyltransferase, EC 2.4.2.17
   ATP + 5-Phospho-alpha-D-ribose 1-diphosphate => Diphosphate + 1-(5-Phosphoribosyl)-ATP  (cytosol)
   Genes: C0Q88_RS23220 or (C0Q88_RS19955 and unknown gene)

2. phosphoribosyl-ATP pyrophosphatase, EC 3.6.1.31
   H2O + 1-(5-Phosphoribosyl)-ATP => H+ + Diphosphate + 1-(5-Phosphoribosyl)-AMP  (cytosol)
   Genes: C0Q88_RS23265 and C0Q88_RS23260

3. phosphoribosyl-AMP cyclohydrolase, EC 3.5.4.19
   H2O + 1-(5-Phosphoribosyl)-AMP => 1-(5-Phosphoribosyl)-5-[(5-phosphoribosylamino)methylideneamino]imidazole-4-carboxamide  (cytosol)
   Genes: C0Q88_RS23265 and C0Q88_RS23260

4. 1-(5-phosphoribosyl)-5-[(5-phosphoribosylamino)methylideneamino)imidazole-4-carboxamide isomerase, EC 5.3.1.16
   1-(5-Phosphoribosyl)-5-[(5-phosphoribosylamino)methylideneamino]imidazole-4-carboxamide <=> 5-[(5-phospho-1-deoxyribulos-1-ylamino)methylideneamino]-1-(5-phosphoribosyl)imidazole-4-carboxamide  (cytosol)
   Genes: C0Q88_RS23250

5. Imidazole-glycerol-3-phosphate synthase, EC 2.4.2.-
   L-glutamine + 5-[(5-phospho-1-deoxyribulos-1-ylamino)methylideneamino]-1-(5-phosphoribosyl)imidazole-4-carboxamide => 5-Amino-1-(5-Phospho-D-ribosyl)imidazole-4-carboxamide + D-erythro-1-(Imidazol-4-yl)glycerol 3-phosphate + L-glutamate + H+  (cytosol)
   Genes: C0Q88_RS23255 and (C0Q88_RS23245 or C0Q88_RS23240)

6. imidazoleglycerol-phosphate dehydratase, EC 4.2.1.19
   D-erythro-1-(Imidazol-4-yl)glycerol 3-phosphate => H2O + 3-(Imidazol-4-yl)-2-oxopropyl phosphate  (cytosol)
   Genes: C0Q88_RS23235

7. Histidinol-phosphate aminotransferase (EC 2.6.1.9)
   2-Oxoglutarate + L-Histidinol phosphate <=> L-glutamate + 3-(Imidazol-4-yl)-2-oxopropyl phosphate  (cytosol)
   Genes: C0Q88_RS06450 and (C0Q88_RS23230 or C0Q88_RS23955 or C0Q88_RS00585)

8. histidinol-phosphatase, EC 3.1.3.15
   H2O + L-Histidinol phosphate => L-Histidinol + phosphate  (cytosol)
   Genes: C0Q88_RS04735

9. L-histidinol:NAD+ oxidoreductase
   L-Histidinol + NAD+ <=> H+ + L-Histidinal + NADH  (cytosol)
   Genes: C0Q88_RS23225

10. L-histidinal:NAD+ oxidoreductase
   H2O + L-Histidinal + NAD+ => 2 H+ + L-histidine + NADH  (cytosol)
   Genes: C0Q88_RS23225

11. Histidase, EC 4.3.1.3
   L-histidine => Ammonium + Urocanate  (cytosol)
   Genes: C0Q88_RS18220

12. Urocanase, EC 4.2.1.49
   H2O + Urocanate => 4-Imidazolone-5-propanoate  (cytosol)
   Genes: C0Q88_RS18225

13. Imidazolonepropionase, EC 3.5.2.7
   4-Imidazolone-5-propanoate + H2O => N-Formimidoyl-L-glutamate + H+  (cytosol)
   Genes: C0Q88_RS18210

14. formimidoylglutamase, EC 3.5.3.8
   N-Formimidoyl-L-glutamate + H2O + H+ => Formamide + L-glutamate  (cytosol)
   Genes: C0Q88_RS18215 or C0Q88_RS17845

15. Imidazole Acetaldeyde Dehydrogenase, EC 1.2.1.3
   H2O + imidazole-4-acetaldehyde + NAD+ => 2 H+ + imidazol-4-ylacetate + NADH  (cytosol)
   Genes: C0Q88_RS17015 or C0Q88_RS08430 or C0Q88_RS09305 or C0Q88_RS02870 or C0Q88_RS01785 or C0Q88_RS16895

16. iad[c] amidohydrolase, EC 3.5.1.4
   H2O + Indole-3-acetamide => indole-3-acetate + Ammonium  (cytosol)
   Genes: C0Q88_RS10730

Genes: C0Q88_RS23220, C0Q88_RS19955, C0Q88_RS18215, C0Q88_RS17845, C0Q88_RS18220, C0Q88_RS23225, C0Q88_RS04735, C0Q88_RS06450, C0Q88_RS23230, C0Q88_RS23955, C0Q88_RS00585, C0Q88_RS23255, C0Q88_RS23245, C0Q88_RS23240, C0Q88_RS23235, C0Q88_RS17015, C0Q88_RS08430, C0Q88_RS09305, C0Q88_RS02870, C0Q88_RS01785, C0Q88_RS16895, C0Q88_RS10730, C0Q88_RS18210, C0Q88_RS23265, C0Q88_RS23260, C0Q88_RS23250, C0Q88_RS18225

Subsystem: Histidine metabolism